A/V-type ATP synthase in Methanomethylovorans hollandica DSM 15978

Genome GCF_000328665.1 (Euryarchaeota); 8 of 8 orthologous groups present.

- NtpA, Archaeal/vacuolar-type H+-ATPase catalytic subunit A/Vma1 (COG1155; EC 7.1.2.2): METHO_RS04055 (WP_015324249.1, 578 aa)
  ATP + H2O + 4 H(+)(in) = ADP + phosphate + 5 H(+)(out)
- NtpB, Archaeal/vacuolar-type H+-ATPase subunit B/Vma2 (COG1156; EC 7.1.2.2): METHO_RS04060 (WP_015324250.1, 460 aa)
  ATP + H2O + 4 H(+)(in) = ADP + phosphate + 5 H(+)(out)
- NtpI, Archaeal/vacuolar-type H+-ATPase subunit I/STV1 (COG1269; EC 7.1.2.2): METHO_RS04030 (WP_015324244.1, 648 aa)
  ATP + H2O + 4 H(+)(in) = ADP + phosphate + 5 H(+)(out)
- NtpE, Archaeal/vacuolar-type H+-ATPase subunit E/Vma4 (COG1390; EC 7.1.2.2): METHO_RS04040 (WP_015324246.1, 183 aa)
  ATP + H2O + 4 H(+)(in) = ADP + phosphate + 5 H(+)(out)
- NtpD, Archaeal/vacuolar-type H+-ATPase subunit D/Vma8 (COG1394; EC 7.1.2.2): METHO_RS04065 (WP_015324251.1, 205 aa)
  ATP + H2O + 4 H(+)(in) = ADP + phosphate + 5 H(+)(out)
- NtpF, Archaeal/vacuolar-type H+-ATPase subunit F/Vma7 (COG1436; EC 7.1.2.2): METHO_RS04050 (WP_015324248.1, 100 aa)
  ATP + H2O + 4 H(+)(in) = ADP + phosphate + 5 H(+)(out)
- NtpC, Archaeal/vacuolar-type H+-ATPase subunit C/Vma6 (COG1527; EC 7.1.2.2): METHO_RS04045 (WP_015324247.1, 359 aa)
  ATP + H2O + 4 H(+)(in) = ADP + phosphate + 5 H(+)(out)
- NtpH, Archaeal/vacuolar-type H+-ATPase subunit H (COG2811; EC 7.1.2.2): METHO_RS04025 (WP_015324243.1, 108 aa)
  ATP + H2O + 4 H(+)(in) = ADP + phosphate + 5 H(+)(out)
